A KEGG organism pathway
Organism: Bos indicus (zebu cattle) (Eukaryotes > Animals > Mammals > Artiodactyla)
Projected from a reference pathway through KEGG orthologs, so not all of it need apply to this organism.

[Interactions and regulation (reference wiring, genes placed by orthology)]
  EGF activates EGFR group (EGFR, PDGFRA, PDGFRB, KIT).
  EGFR group activates GRB2, SHC1 group (SHC1, SHC2, SHC3, SHC4), GAB1/GAB2, PTPN11/109570168 [PTPN11] and PIK3CA group (PIK3CA, PIK3CB, PIK3CD, PIK3R3, PIK3R2, PIK3R1).
  SHC1 group activates SOS2/SOS1.
  SOS2/SOS1 activates KRAS group (KRAS, NRAS, MRAS, RRAS, RRAS2, 109560940 [HRAS]).
  KRAS group activates RALGDS.
  RALGDS activates RALA/RALB.
  RALA/RALB activates PLD1/PLD2.
  PLD1/PLD2 activates Phosphatidate.
  Phosphatidate activates MTOR, SPHK2/SPHK1, RAF1 and PIP5K1A/PIP5K1C/PIP5K1B.
  RAF1 activates MAP2K1/MAP2K2 by phosphorylation.
  MAP2K1/MAP2K2 activates MAPK1/MAPK3 by phosphorylation.
  SPHK2/SPHK1 activates Sphingosine 1-phosphate.
  PIP5K1A/PIP5K1C/PIP5K1B activates 1-Phosphatidyl-D-myo-inositol 4,5-bisphosphate.
  1-Phosphatidyl-D-myo-inositol 4,5-bisphosphate activates PLD1/PLD2.
  GRB2 activates SOS2/SOS1.
  PTPN11/109570168 [PTPN11] activates SOS2/SOS1.
  GAB1/GAB2 activates SOS2/SOS1.
  PIK3CA group activates Phosphatidylinositol-3,4,5-trisphosphate.
  Phosphatidylinositol-3,4,5-trisphosphate activates AKT3/AKT2, ARF1/ARF6/109574209 [ARF1_2] and RHOA.
  AKT3/AKT2 inhibits TSC1/TSC2 by phosphorylation.
  TSC1/TSC2 inhibits RHEB.
  RHEB activates MTOR.
  RHOA activates PLD1/PLD2.
  ARF1/ARF6/109574209 [ARF1_2] activates PLD1/PLD2.
  PDGFA group (PDGFA, PDGFB, PDGFD, PDGFC, 109558630 [PDGFB]) activates EGFR group.
  KITLG activates EGFR group.
  INS activates EGFR group.
  PLCG1/PLCG2 activates D-myo-Inositol 1,4,5-trisphosphate and Diacylglycerol.
  Diacylglycerol activates PRKCA.
  PRKCA activates PLD1/PLD2.
  F2 activates AGTR1 group (AGTR1, F2R, GRM1, GRM2, GRM3, GRM6, GRM7, GRM8, AVPR1A, AVPR1B, LPAR1, LPAR2, LPAR3, LPAR5, LPAR6, PTGFR, CXCR2, 109575847 [GRM7], 109570482 [CXCR1]).
  AGTR1 group indirectly activates PLCB3 group (PLCB3, PLCB2, PLCB1, PLCB4).
  AGTR1 group activates GNA12, GNA13 and 109567291 [GNAS]/109567292 [GNAS].
  GNA12 activates PTK2B.
  PTK2B activates RHOA.
  PLCB3 group activates Diacylglycerol.
  109567291 [GNAS]/109567292 [GNAS] activates ADCY1 group (ADCY1, ADCY2, ADCY3, ADCY4, ADCY5, ADCY6, ADCY7, ADCY8, ADCY9).
  ADCY1 group activates 3',5'-Cyclic AMP.
  3',5'-Cyclic AMP activates RAPGEF3/RAPGEF4.
  RAPGEF3/RAPGEF4 activates RRAS/RRAS2.
  RRAS/RRAS2 activates PLD1/PLD2.
  GNA13 activates PIK3CG/PIK3R5/PIK3R6.
  PIK3CG/PIK3R5/PIK3R6 activates Phosphatidylinositol-3,4,5-trisphosphate.
  Phosphatidylinositol-3,4,5-trisphosphate activates CYTH4 group (CYTH4, CYTH2, CYTH1, CYTH3).
  CYTH4 group activates ARF1/109574209 [ARF1_2].
  ARF1/109574209 [ARF1_2] activates PLD1/PLD2.
  AGT activates AGTR1 group.
  FCER1A/MS4A2/FCER1G activates FYN and SYK.
  FYN activates GAB2 by phosphorylation.
  GAB2 activates PIK3CA group.
  SYK activates GAB2 by phosphorylation.
  AVP activates AGTR1 group.
  Prostaglandin F2alpha activates AGTR1 group.
  1-Acyl-sn-glycerol 3-phosphate activates AGTR1 group.
  L-Glutamate activates AGTR1 group.
  CXCL8/109560575 [IL8] activates AGTR1 group.

[Genes]
  PIP5K1A (109555129): phosphatidylinositol 4-phosphate 5-kinase type-1 alpha isoform X1 [K00889; EC 2.7.1.68]
  PIP5K1C (109561764): phosphatidylinositol 4-phosphate 5-kinase type-1 gamma isoform X1 [K00889; EC 2.7.1.68]
  PIP5K1B (109562486): phosphatidylinositol 4-phosphate 5-kinase type-1 beta [K00889; EC 2.7.1.68]
  DGKK (109554875): diacylglycerol kinase kappa [K00901; EC 2.7.1.107]
  DGKD (109556547): diacylglycerol kinase delta isoform X1 [K00901; EC 2.7.1.107]
  DGKG (109557141): diacylglycerol kinase gamma [K00901; EC 2.7.1.107]
  DGKB (109557265): diacylglycerol kinase beta isoform X1 [K00901; EC 2.7.1.107]
  DGKI (109557675): LOW QUALITY PROTEIN: diacylglycerol kinase iota [K00901; EC 2.7.1.107]
  DGKA (109559384): diacylglycerol kinase alpha isoform X1 [K00901; EC 2.7.1.107]
  DGKQ (109560705): diacylglycerol kinase theta isoform X1 [K00901; EC 2.7.1.107]
  DGKH (109566674): diacylglycerol kinase eta isoform X1 [K00901; EC 2.7.1.107]
  DGKE (109573863): diacylglycerol kinase epsilon isoform X1 [K00901; EC 2.7.1.107]
  PIK3CA (109557823): LOW QUALITY PROTEIN: phosphatidylinositol 4,5-bisphosphate 3-kinase catalytic subunit alpha isoform [K00922; EC 2.7.1.153]
  PIK3CB (109559805): phosphatidylinositol 4,5-bisphosphate 3-kinase catalytic subunit beta isoform [K00922; EC 2.7.1.153]
  PIK3CD (109570415): phosphatidylinositol 4,5-bisphosphate 3-kinase catalytic subunit delta isoform [K00922; EC 2.7.1.153]
  PLPP3 (109556245): phospholipid phosphatase 3 [K01080; EC 3.1.3.4, 3.1.3.113, 3.1.3.114, 3.1.3.115]
  PLPP2 (109561957): phospholipid phosphatase 2 isoform X1 [K01080; EC 3.1.3.4, 3.1.3.113, 3.1.3.114, 3.1.3.115]
  PLPP1 (109574777): phospholipid phosphatase 1 isoform X1 [K01080; EC 3.1.3.4, 3.1.3.113, 3.1.3.114, 3.1.3.115]
  PLD1 (109558091): phospholipase D1 isoform X1 [K01115; EC 3.1.4.4]
  PLD2 (109574235): phospholipase D2 [K01115; EC 3.1.4.4]
  PLCG1 (109567698): 1-phosphatidylinositol 4,5-bisphosphate phosphodiesterase gamma-1 [K01116; EC 3.1.4.11]
  F2 (109569554): prothrombin isoform X1 [K01313; EC 3.4.21.5]
  DNM1 (109566503): dynamin-1 isoform X1 [K01528; EC 3.6.5.5]
  DNM3 (109570608): dynamin-3 isoform X1 [K01528; EC 3.6.5.5]
  PIK3R3 (109556345): phosphoinositide-3-kinase regulatory subunit alpha/beta/delta [K02649]
  PIK3R2 (109561418): phosphatidylinositol 3-kinase regulatory subunit beta [K02649]
  PIK3R1 (109574805): LOW QUALITY PROTEIN: phosphatidylinositol 3-kinase regulatory subunit alpha [K02649]
  PRKCA (109573366): protein kinase C alpha type [K02677; EC 2.7.11.13]
  109560940: GTPase HRas-like [K02833]
  SOS2 (109564346): son of sevenless homolog 2 [K03099]
  SOS1 (109566002): son of sevenless homolog 1 isoform X1 [K03099]
  F2R (109564649): proteinase-activated receptor 1 [K03914]
  AGTR1 (109559421): type-1 angiotensin II receptor [K04166]
  109570482: C-X-C chemokine receptor type 2 [K04175]
  AVPR1A (109559283): vasopressin V1a receptor [K04226]
  AVPR1B (109570277): vasopressin V1b receptor [K04227]
  PTGFR (109556144): prostaglandin F2-alpha receptor [K04262]
  LPAR6 (109566714): lysophosphatidic acid receptor 6 [K04273]
  LPAR1 (109563336): lysophosphatidic acid receptor 1 [K04289]
  LPAR1 (109563337): lysophosphatidic acid receptor 1 [K04289]
  LPAR2 (109561368): lysophosphatidic acid receptor 2 [K04291]
  LPAR3 (109556129): lysophosphatidic acid receptor 3 [K04294]
  GNA12 (109578204): guanine nucleotide-binding protein subunit alpha-12 [K04346]
  RAPGEF4 (109566435): rap guanine nucleotide exchange factor 4 isoform X1 [K04351]
  EGF (109559983): LOW QUALITY PROTEIN: pro-epidermal growth factor [K04357]
  PDGFA (109578611): platelet-derived growth factor subunit A isoform X1 [K04359]
  EGFR (109576048): epidermal growth factor receptor [K04361; EC 2.7.10.1]
  PDGFRA (109560475): platelet-derived growth factor receptor alpha [K04363; EC 2.7.10.1]
  GRB2 (109574040): growth factor receptor-bound protein 2 [K04364]
  RAF1 (109576053): LOW QUALITY PROTEIN: RAF proto-oncogene serine/threonine-protein kinase [K04366; EC 2.7.11.1]
  MAP2K1 (109564697): dual specificity mitogen-activated protein kinase kinase 1 isoform X1 [K04368; EC 2.7.12.2]
  MAP2K2 (109561751): dual specificity mitogen-activated protein kinase kinase 2 [K04369; EC 2.7.12.2]
  MAPK1 (109570973): mitogen-activated protein kinase 1 [K04371; EC 2.7.11.24]
  MAPK3 (109578667): mitogen-activated protein kinase 3 [K04371; EC 2.7.11.24]
  AKT3 (109570286): RAC-gamma serine/threonine-protein kinase isoform X1 [K04456; EC 2.7.11.1]
  AKT2 (109572496): RAC-beta serine/threonine-protein kinase [K04456; EC 2.7.11.1]
  RHOA (109576171): transforming protein RhoA [K04513]
  INS (109554336): insulin isoform X1 [K04526]
  GRM1 (109563668): metabotropic glutamate receptor 1 isoform X1 [K04603]
  GRM2 (109575969): metabotropic glutamate receptor 2 isoform X1 [K04605]
  GRM3 (109557324): metabotropic glutamate receptor 3 [K04606]
  GRM6 (109560801): metabotropic glutamate receptor 6 [K04608]
  GRM7 (109575846): metabotropic glutamate receptor 7 [K04609]
  109575847: uncharacterized protein LOC109575847 [K04609]
  GRM8 (109557591): metabotropic glutamate receptor 8 [K04610]
  109567291: guanine nucleotide-binding protein G(s) subunit alpha isoforms XLas-like [K04632]
  109567292: neuroendocrine secretory protein 55 [K04632]
  GNA13 (109573379): guanine nucleotide-binding protein subunit alpha-13 [K04639]
  SPHK2 (109572468): sphingosine kinase 2 isoform X1 [K04718; EC 2.7.1.91]
  SPHK1 (109573990): sphingosine kinase 1 isoform X1 [K04718; EC 2.7.1.91]
  CXCR2 (109570475): C-X-C chemokine receptor type 2 [K05050]
  PDGFRB (109562197): platelet-derived growth factor receptor beta isoform X1 [K05089; EC 2.7.10.1]
  KIT (109560477): mast/stem cell growth factor receptor Kit isoform X1 [K05091; EC 2.7.10.1]
  AVP (109567203): LOW QUALITY PROTEIN: vasopressin-neurophysin 2-copeptin [K05242]
  PDGFD (109569805): platelet-derived growth factor D isoform X1 [K05450]
  PDGFC (109571395): platelet-derived growth factor C isoform X1 [K05450]
  KITLG (109558333): kit ligand [K05461]
  FYN (109563811): tyrosine-protein kinase Fyn isoform X1 [K05703; EC 2.7.10.2]
  SYK (109563281): tyrosine-protein kinase SYK isoform X1 [K05855; EC 2.7.10.2]
  PLCB3 (109554384): 1-phosphatidylinositol 4,5-bisphosphate phosphodiesterase beta-3 [K05858; EC 3.1.4.11]
  PLCB2 (109564927): LOW QUALITY PROTEIN: 1-phosphatidylinositol 4,5-bisphosphate phosphodiesterase beta-2 [K05858; EC 3.1.4.11]
  PLCB1 (109567852): 1-phosphatidylinositol 4,5-bisphosphate phosphodiesterase beta-1 isoform X1 [K05858; EC 3.1.4.11]
  PLCB4 (109567854): 1-phosphatidylinositol 4,5-bisphosphate phosphodiesterase beta-4 isoform X1 [K05858; EC 3.1.4.11]
  PLCG2 (109572707): 1-phosphatidylinositol 4,5-bisphosphate phosphodiesterase gamma-2 isoform X1 [K05859; EC 3.1.4.11]
  PTK2B (109563157): protein-tyrosine kinase 2-beta isoform X1 [K05871; EC 2.7.10.2]
  SHC1 (109553931): SHC-transforming protein 1 isoform X1 [K06279]
  MTOR (109570401): serine/threonine-protein kinase mTOR [K07203; EC 2.7.11.1]
  TSC1 (109566571): hamartin isoform X1 [K07206]
  TSC2 (109578279): tuberin isoform X1 [K07207]
  RHEB (109557810): GTP-binding protein Rheb [K07208]
  109570168: tyrosine-protein phosphatase non-receptor type 11-like [K07293; EC 3.1.3.48]
  PTPN11 (109570927): tyrosine-protein phosphatase non-receptor type 11 [K07293; EC 3.1.3.48]
  KRAS (109559581): GTPase KRas isoform X1 [K07827]
  NRAS (109555890): GTPase NRas [K07828]
  RRAS (109572222): ras-related protein R-Ras [K07829]
  RRAS2 (109569777): ras-related protein R-Ras2 [K07830]
  MRAS (109559860): ras-related protein M-Ras [K07831]
  RALA (109557564): ras-related protein Ral-A [K07834]
  RALB (109568603): ras-related protein Ral-B [K07835]
  ARF1 (109561356): ADP-ribosylation factor 1 [K07937]
  109574209: ADP-ribosylation factor 2 [K07937]
  ARF6 (109565013): ADP-ribosylation factor 6 [K07941]
  FCER1G (109578311): high affinity immunoglobulin epsilon receptor subunit gamma [K07983]
  RAPGEF3 (109559177): rap guanine nucleotide exchange factor 3 isoform X1 [K08014]
  ADCY1 (109557525): adenylate cyclase type 1 [K08041; EC 4.6.1.1]
  ADCY2 (109574822): adenylate cyclase type 2 [K08042; EC 4.6.1.1]
  ADCY3 (109566330): adenylate cyclase type 3 [K08043; EC 4.6.1.1]
  ADCY4 (109564199): adenylate cyclase type 4 [K08044; EC 4.6.1.1]
  ADCY5 (109555842): adenylate cyclase type 5 [K08045; EC 4.6.1.1]
  ADCY6 (109559159): adenylate cyclase type 6 isoform X1 [K08046; EC 4.6.1.1]
  ADCY7 (109572478): adenylate cyclase type 7 isoform X1 [K08047; EC 4.6.1.1]
  ADCY8 (109568647): adenylate cyclase type 8 isoform X1 [K08048; EC 4.6.1.1]
  ADCY9 (109578364): adenylate cyclase type 9 isoform X1 [K08049; EC 4.6.1.1]
  FCER1A (109556970): high affinity immunoglobulin epsilon receptor subunit alpha isoform X1 [K08089]
  MS4A2 (109569969): high affinity immunoglobulin epsilon receptor subunit beta [K08090]
  GAB2 (109554314): GRB2-associated-binding protein 2 [K08091]
  LPAR5 (109558930): lysophosphatidic acid receptor 5 [K08390]
  RALGDS (109565671): ral guanine nucleotide dissociation stimulator [K08732]
  RALGDS (109565672): ral guanine nucleotide dissociation stimulator [K08732]
  GAB1 (109571216): GRB2-associated-binding protein 1 isoform X1 [K09593]
  AGT (109553744): angiotensinogen [K09821]
  CXCL8 (109560570): interleukin-8 [K10030]
  109560575: C-X-C motif chemokine 15-like isoform X1 [K10030]
  AGPAT2 (109566592): 1-acyl-sn-glycerol-3-phosphate acyltransferase beta [K13509; EC 2.3.1.51]
  AGPAT1 (109576853): 1-acyl-sn-glycerol-3-phosphate acyltransferase alpha [K13509; EC 2.3.1.51]
  AGPAT4 (109564100): LOW QUALITY PROTEIN: 1-acyl-sn-glycerol-3-phosphate acyltransferase delta [K13523; EC 2.3.1.51, 2.3.1.-]
  PLA2G4B (109564977): cytosolic phospholipase A2 beta [K16342; EC 3.1.1.4]
  PLA2G4E (109564980): cytosolic phospholipase A2 epsilon [K16342; EC 3.1.1.4]
  PLA2G4D (109564981): cytosolic phospholipase A2 delta [K16342; EC 3.1.1.4]
  PLA2G4F (109564982): cytosolic phospholipase A2 zeta [K16342; EC 3.1.1.4]
  PLA2G4A (109570696): cytosolic phospholipase A2 [K16342; EC 3.1.1.4]
  109558630: LOW QUALITY PROTEIN: platelet-derived growth factor subunit B-like [K17386]
  PDGFB (109559825): platelet-derived growth factor subunit B isoform X1 [K17386]
  SHC2 (109561056): SHC-transforming protein 2 [K17447]
  SHC3 (109562580): SHC-transforming protein 3 [K17448]
  SHC4 (109565147): SHC-transforming protein 4 [K17449]
  CYTH4 (109559535): cytohesin [K18441]
  CYTH2 (109572844): cytohesin [K18441]
  CYTH1 (109573935): cytohesin [K18441]
  CYTH3 (109578191): cytohesin [K18441]
  AGPAT5 (109553276): 1-acyl-sn-glycerol-3-phosphate acyltransferase epsilon [K19007; EC 2.3.1.51]
  PIK3CG (109557383): phosphatidylinositol 4,5-bisphosphate 3-kinase catalytic subunit gamma isoform [K21289; EC 2.7.1.153]
  PIK3R5 (109573250): phosphoinositide 3-kinase regulatory subunit 5 [K21290]
  PIK3R6 (109574415): phosphoinositide 3-kinase regulatory subunit 6 [K21290]
  109560938: dynamin-2-like [K23484; EC 3.6.5.5]
  DNM2 (109561599): dynamin-2 [K23484; EC 3.6.5.5]

Name of this pathway: Phospholipase D signaling pathway - Bos indicus (zebu cattle)
KEGG pathway biu04072
Class: Environmental Information Processing > Signal transduction
